L-serine biosynthesis in Saccharopolyspora dendranthemae

Class: Amino-acid biosynthesis. Proteins placed by automatic annotation (unreviewed entries).

Sub-pathway: L-serine from 3-phospho-D-glycerate
Step 1 of 3: phosphoglycerate dehydrogenase (EC 1.1.1.95); 2-oxoglutarate reductase (EC 1.1.1.399). Genes: FHU35_111659 (A0A561VBV1)
  (2R)-3-phosphoglycerate + NAD(+) = 3-phosphooxypyruvate + NADH + H(+) [RHEA:12641]
  (R)-2-hydroxyglutarate + NAD(+) = 2-oxoglutarate + NADH + H(+) [RHEA:49612]
Step 2 of 3: phosphoserine transaminase (EC 2.6.1.52). Genes: serC (FHU35_17166, A0A561TZI7)
  O-phospho-L-serine + 2-oxoglutarate = 3-phosphooxypyruvate + L-glutamate [RHEA:14329]
  4-(phosphooxy)-L-threonine + 2-oxoglutarate = (R)-3-hydroxy-2-oxo-4-phosphooxybutanoate + L-glutamate [RHEA:16573]
Step 3 of 3: phosphoserine phosphatase (EC 3.1.3.3). Genes: FHU35_15277 (A0A561U237)
  O-phospho-D-serine + H2O = D-serine + phosphate [RHEA:24873]
  O-phospho-L-serine + H2O = L-serine + phosphate [RHEA:21208]
